GDP-alpha-D-mannose biosynthesis in Bos indicus

Class: Nucleotide-sugar biosynthesis. Proteins placed by automatic annotation (unreviewed entries).

Sub-pathway: alpha-D-mannose 1-phosphate from D-fructose 6-phosphate
Step 2 of 2: phosphomannomutase (EC 5.4.2.8). Genes: LOC109554318 (A0A6P5B083), PMM2 (A0A6P5E0D7)
  alpha-D-mannose 1-phosphate = D-mannose 6-phosphate [RHEA:11140]

Sub-pathway: GDP-alpha-D-mannose from alpha-D-mannose 1-phosphate (GTP route)
Step 1 of 1: mannose-1-phosphate guanylyltransferase (EC 2.7.7.13). Genes: GMPPB (A0A6P5DRV0)
  alpha-D-mannose 1-phosphate + GTP + H(+) = GDP-alpha-D-mannose + diphosphate [RHEA:15229]
